A KEGG organism pathway
Organism: Aneurinibacillus thermoaerophilus (Prokaryotes > Bacteria > Bacilli > Aneurinibacillus)
The steps and any description are KEGG's general ones. This genome's genes are matched to them by orthology.

Reactions
D-Glucose 1-phosphate => dTDP-glucose. dTTP + D-Glucose 1-phosphate <=> Diphosphate + dTDP-glucose (R02328, EC 2.7.7.24). Catalysed by glucose-1-phosphate thymidylyltransferase: K3F53_10265.
D-Glucose 1-phosphate <=> D-Glucose 6-phosphate (R08639, EC 5.4.2.2). Catalysed by phosphoglucomutase: K3F53_05615; phosphomannomutase / phosphoglucomutase: K3F53_08235.
1D-myo-Inositol 3-phosphate => myo-Inositol. 1D-myo-Inositol 3-phosphate + H2O <=> myo-Inositol + Orthophosphate (R01187, EC 3.1.3.25). Catalysed by myo-inositol-1(or 4)-monophosphatase: K3F53_04670.

This pathway is Streptomycin biosynthesis - Aneurinibacillus thermoaerophilus.
KEGG pathway athe00521
Class: Metabolism > Biosynthesis of other secondary metabolites

Streptomycin is an aminocyclitol-aminoglycoside antibiotic produced by Streptomyces griseus. Streptomycin consists of aminocyclitol (streptidine), 6-deoxyhexose (streptose), and N-methyl-L-glucosamine moieties, which are formed by independent biosynthetic pathways. All of the moieties are derived from D-glucose. The streptidine moiety is synthesized via myo-inositol, which is then oxidized at C-1 and transaminated to give scyllo-inosamine. After phosphorylation, the compound is transamidinated by arginine. The same procedure is repeated at the C-3 position. The streptose moiety is made from D-glucose via a dTDP-glucose pathway. The exact biosynthetic route for the N-methyl-L-glucosamine moiety is unknown, though the biosynthetic gene cluster have been proposed.
